L-histidine biosynthesis in Indolivaga capnocytophagoides

Class: Amino-acid biosynthesis. Proteins placed by automatic annotation (unreviewed entries).

Sub-pathway: L-histidine from 5-phospho-alpha-D-ribose 1-diphosphate
Step 1 of 9: ATP phosphoribosyltransferase (EC 2.4.2.17). Genes: hisG (E2605_11980, A0A4Y8KYU4)
  1-(5-phospho-beta-D-ribosyl)-ATP + diphosphate = 5-phospho-alpha-D-ribose 1-diphosphate + ATP [RHEA:18473]
Step 3 of 9: phosphoribosyl-AMP cyclohydrolase (EC 3.5.4.19); phosphoribosyl-ATP diphosphatase (EC 3.6.1.31). Genes: hisI (E2605_01195, A0A4Y8L8W2)
  1-(5-phospho-beta-D-ribosyl)-5'-AMP + H2O = 1-(5-phospho-beta-D-ribosyl)-5-[(5-phospho-beta-D-ribosylamino)methylideneamino]imidazole-4-carboxamide [RHEA:20049]
  1-(5-phospho-beta-D-ribosyl)-ATP + H2O = 1-(5-phospho-beta-D-ribosyl)-5'-AMP + diphosphate + H(+) [RHEA:22828]
Step 4 of 9: 1-(5-phosphoribosyl)-5-[(5-phosphoribosylamino)methylideneamino]imidazole-4-carboxamide isomerase (EC 5.3.1.16). Genes: hisA (E2605_01205, A0A4Y8L833)
  1-(5-phospho-beta-D-ribosyl)-5-[(5-phospho-beta-D-ribosylamino)methylideneamino]imidazole-4-carboxamide = 5-[(5-phospho-1-deoxy-D-ribulos-1-ylimino)methylamino]-1-(5-phospho-beta-D-ribosyl)imidazole-4-carboxamide [RHEA:15469]
Step 5 of 9: imidazole glycerol-phosphate synthase (EC 4.3.2.10). Genes: hisF (E2605_01200, A0A4Y8LBB2)
  5-[(5-phospho-1-deoxy-D-ribulos-1-ylimino)methylamino]-1-(5-phospho-beta-D-ribosyl)imidazole-4-carboxamide + L-glutamine = D-erythro-1-(imidazol-4-yl)glycerol 3-phosphate + 5-amino-1-(5-phospho-beta-D-ribosyl)imidazole-4-carboxamide + L-glutamate + H(+) [RHEA:24793]
Step 5 of 9: imidazole glycerol-phosphate synthase (EC 4.3.2.10); glutaminase (EC 3.5.1.2). Genes: hisH (E2605_01210, A0A4Y8L9A7)
  5-[(5-phospho-1-deoxy-D-ribulos-1-ylimino)methylamino]-1-(5-phospho-beta-D-ribosyl)imidazole-4-carboxamide + L-glutamine = D-erythro-1-(imidazol-4-yl)glycerol 3-phosphate + 5-amino-1-(5-phospho-beta-D-ribosyl)imidazole-4-carboxamide + L-glutamate + H(+) [RHEA:24793]
  L-glutamine + H2O = L-glutamate + NH4(+) [RHEA:15889]
Step 6 of 9: imidazoleglycerol-phosphate dehydratase (EC 4.2.1.19); histidinol-phosphatase (EC 3.1.3.15). Genes: hisB (E2605_11945, A0A4Y8KZV9)
  D-erythro-1-(imidazol-4-yl)glycerol 3-phosphate = 3-(imidazol-4-yl)-2-oxopropyl phosphate + H2O [RHEA:11040]
  L-histidinol phosphate + H2O = L-histidinol + phosphate [RHEA:14465]
Step 7 of 9: histidinol-phosphate transaminase (EC 2.6.1.9). Genes: hisC (E2605_11950, A0A4Y8L224)
  L-histidinol phosphate + 2-oxoglutarate = 3-(imidazol-4-yl)-2-oxopropyl phosphate + L-glutamate [RHEA:23744]
Step 9 of 9: histidinol dehydrogenase (EC 1.1.1.23). Genes: hisD (E2605_11965, A0A4Y8KYL4)
  L-histidinol + 2 NAD(+) + H2O = L-histidine + 2 NADH + 3 H(+) [RHEA:20641]
